L-proline biosynthesis in Caryophanon latum

Class: Amino-acid biosynthesis. Proteins placed by automatic annotation (unreviewed entries).

Sub-pathway: L-glutamate 5-semialdehyde from L-glutamate
Step 1 of 2: glutamate 5-kinase (EC 2.7.2.11). Genes: proB (A6K76_11710, A0A1C0YTN9)
  L-glutamate + ATP = L-glutamyl 5-phosphate + ADP [RHEA:14877]
Step 2 of 2: glutamate-5-semialdehyde dehydrogenase (EC 1.2.1.41). Genes: proA (A6K76_11715, A0A1C0YTP3)
  L-glutamate 5-semialdehyde + phosphate + NADP(+) = L-glutamyl 5-phosphate + NADPH + H(+) [RHEA:19541]

Sub-pathway: L-glutamate 5-semialdehyde from L-ornithine
Step 1 of 1: ornithine aminotransferase (EC 2.6.1.13). Genes: rocD (A6K76_04255, A0A1C0Z473)
  a 2-oxocarboxylate + L-ornithine = L-glutamate 5-semialdehyde + an L-alpha-amino acid [RHEA:13877]

Sub-pathway: L-proline from L-glutamate 5-semialdehyde
Step 1 of 1: pyrroline-5-carboxylate reductase (EC 1.5.1.2). Genes: proC (A6K76_11170, A0A1C0YTB0), proC (A6K76_01000, A0A1C0Z165)
  L-proline + NAD(+) = (S)-1-pyrroline-5-carboxylate + NADH + 2 H(+) [RHEA:14105]
  L-proline + NADP(+) = (S)-1-pyrroline-5-carboxylate + NADPH + 2 H(+) [RHEA:14109]
